Glycogen biosynthesis in Desulfurispirillum indicum S5

Class: Glycan biosynthesis. Proteins placed by automatic annotation (unreviewed entries).

Member: starch synthase (EC 2.4.1.21). Genes: glgA (Selin_2491, E6W5R9)
  [(1->4)-alpha-D-glucosyl](n) + ADP-alpha-D-glucose = [(1->4)-alpha-D-glucosyl](n+1) + ADP + H(+) [RHEA:18189]
